Pyridoxal 5'-phosphate salvage in Actinomycetospora succinea

Class: Cofactor metabolism. Proteins placed by automatic annotation (unreviewed entries).

Sub-pathway: pyridoxal 5'-phosphate from pyridoxine 5'-phosphate
Step 1 of 1: pyridoxal 5'-phosphate synthase (EC 1.4.3.5). Genes: pdxH (EV188_102296, A0A4R6VL94)
  pyridoxine 5'-phosphate + O2 = pyridoxal 5'-phosphate + H2O2 [RHEA:15149]
  pyridoxamine 5'-phosphate + O2 + H2O = pyridoxal 5'-phosphate + H2O2 + NH4(+) [RHEA:15817]
